MapMan bin: Protein modification > targeting peptide maturation > plastid > plastidial protease (EGY)
Species: Trochodendron aralioides
Database: MapMan bin assignment (PLAZA 5.0)
Identifier: 18.11.3.1
Parent bin: Protein modification > targeting peptide maturation > plastid

Genes assigned to this bin (3):
- TAR623G1725
- TAR369G0324
- TAR623G0759
